# Folate biosynthesis - Flavobacterium azooxidireducens
KEGG pathway faz00790
Organism: Flavobacterium azooxidireducens (Prokaryotes > Bacteria > Bacteroidota > Flavobacterium)
Projected from a reference pathway through KEGG orthologs, so not all of it need apply to this organism.
Class: Metabolism > Metabolism of cofactors and vitamins

Tetrahydrofolate biosynthesis, GTP => THF (module M00126, partly present):
(1) GTP => Formamidopyrimidine nucleoside triphosphate. GTP + H2O <=> Formamidopyrimidine nucleoside triphosphate (R00428, EC 3.5.4.16). Catalysed by GTP cyclohydrolase IA: folE (M0M57_13140), folE (M0M57_13720).
(2) Formamidopyrimidine nucleoside triphosphate => 2,5-Diaminopyrimidine nucleoside triphosphate. Formamidopyrimidine nucleoside triphosphate + H2O <=> 2,5-Diaminopyrimidine nucleoside triphosphate + Formate (R05046, EC 3.5.4.16). Catalysed by GTP cyclohydrolase IA: folE.
(3) 2,5-Diaminopyrimidine nucleoside triphosphate <=> 2,5-Diamino-6-(5'-triphosphoryl-3',4'-trihydroxy-2'-oxopentyl)-amino-4-oxopyrimidine (R05048, EC 3.5.4.16). Catalysed by GTP cyclohydrolase IA: folE.
(4) 2,5-Diamino-6-(5'-triphosphoryl-3',4'-trihydroxy-2'-oxopentyl)-amino-4-oxopyrimidine => 7,8-Dihydroneopterin 3'-triphosphate. 7,8-Dihydroneopterin 3'-triphosphate + H2O <=> 2,5-Diamino-6-(5'-triphosphoryl-3',4'-trihydroxy-2'-oxopentyl)-amino-4-oxopyrimidine (R04639, EC 3.5.4.16). Catalysed by GTP cyclohydrolase IA: folE.
(5) 7,8-Dihydroneopterin 3'-triphosphate => Dihydroneopterin phosphate. Reaction R04638. No gene is listed for this step.
(6) Dihydroneopterin phosphate => 7,8-Dihydroneopterin. Reaction R04621. No gene is listed for this step.
(7) 7,8-Dihydroneopterin => 6-(Hydroxymethyl)-7,8-dihydropterin. 7,8-Dihydroneopterin <=> Glycolaldehyde + 6-(Hydroxymethyl)-7,8-dihydropterin (R03504, EC 4.1.2.25). Catalysed by 7,8-dihydroneopterin aldolase/epimerase/oxygenase: folB (M0M57_06555).
(8) 6-(Hydroxymethyl)-7,8-dihydropterin => 6-Hydroxymethyl-7,8-dihydropterin diphosphate. Reaction R03503. No gene is listed for this step.
(9) From the product of step 7: 6-(Hydroxymethyl)-7,8-dihydropterin => Dihydropteroate. 6-(Hydroxymethyl)-7,8-dihydropterin + 4-Aminobenzoate <=> Dihydropteroate + H2O (R03066, EC 2.5.1.15). Catalysed by dihydropteroate synthase: folP (M0M57_01420).
(10) From the product of step 8: 6-Hydroxymethyl-7,8-dihydropterin diphosphate => Dihydropteroate. 6-Hydroxymethyl-7,8-dihydropterin diphosphate + 4-Aminobenzoate <=> Diphosphate + Dihydropteroate (R03067, EC 2.5.1.15). Catalysed by dihydropteroate synthase: folP.
(11) Dihydropteroate => Dihydrofolate. ATP + Dihydropteroate + L-Glutamate <=> ADP + Orthophosphate + Dihydrofolate (R02237, EC 6.3.2.12, 6.3.2.17). Catalysed by dihydrofolate synthase / folylpolyglutamate synthase: M0M57_09520.
(12) Dihydrofolate <=> Tetrahydrofolate. Tetrahydrofolate + NAD+ <=> Dihydrofolate + NADH + H+ (R00936, EC 1.5.1.3). Catalysed by dihydrofolate reductase: M0M57_09290. Alternatively: Tetrahydrofolate + NADP+ <=> Dihydrofolate + NADPH + H+ (R00939, EC 1.5.1.3). Catalysed by dihydrofolate reductase: M0M57_09290.

PreQ1 biosynthesis, GTP => 7-Aminomethyl-7-deazaguanine (module M00988, partly present):
(1) GTP => Formamidopyrimidine nucleoside triphosphate. Reaction R00428 (folE), as in step 1 of module M00126.
(2) Formamidopyrimidine nucleoside triphosphate => 2,5-Diaminopyrimidine nucleoside triphosphate. Reaction R05046 (folE), as in step 2 of module M00126.
(3) 2,5-Diaminopyrimidine nucleoside triphosphate => 2,5-Diamino-6-(5'-triphosphoryl-3',4'-trihydroxy-2'-oxopentyl)-amino-4-oxopyrimidine. Reaction R05048 (folE), as in step 3 of module M00126.
(4) 2,5-Diamino-6-(5'-triphosphoryl-3',4'-trihydroxy-2'-oxopentyl)-amino-4-oxopyrimidine => 7,8-Dihydroneopterin 3'-triphosphate. Reaction R04639 (folE), as in step 4 of module M00126.
(5) 7,8-Dihydroneopterin 3'-triphosphate => 6-Carboxy-5,6,7,8-tetrahydropterin. 7,8-Dihydroneopterin 3'-triphosphate + H2O <=> 6-Carboxy-5,6,7,8-tetrahydropterin + Acetaldehyde + Triphosphate (R09959, EC 4.1.2.50). Catalysed by 6-pyruvoyltetrahydropterin/6-carboxytetrahydropterin synthase: M0M57_02125, M0M57_07780.
(6) 6-Carboxy-5,6,7,8-tetrahydropterin => 7-Carboxy-7-carbaguanine. 6-Carboxy-5,6,7,8-tetrahydropterin <=> 7-Carboxy-7-carbaguanine + Ammonia (R10002, EC 4.3.99.3). Catalysed by 7-carboxy-7-deazaguanine synthase: M0M57_03075.
(7) 7-Carboxy-7-carbaguanine => 7-Cyano-7-carbaguanine. Reaction R09978. No gene is listed for this step.
(8) 7-Cyano-7-carbaguanine => 7-Aminomethyl-7-carbaguanine. Reaction R07605. No gene is listed for this step.

Further reactions:
* GTP => 2,5-Diamino-6-(5-phospho-D-ribosylamino)pyrimidin-4(3H)-one. GTP + 4 H2O <=> Formate + 2,5-Diamino-6-(5-phospho-D-ribosylamino)pyrimidin-4(3H)-one + 2 Orthophosphate (R00425, EC 3.5.4.25). Catalysed by 3,4-dihydroxy 2-butanone 4-phosphate synthase / GTP cyclohydrolase II: ribB (M0M57_16340).
* 7,8-Dihydroneopterin 3'-triphosphate => 6-Pyruvoyltetrahydropterin. 7,8-Dihydroneopterin 3'-triphosphate <=> 6-Pyruvoyltetrahydropterin + Triphosphate (R04286, EC 4.2.3.12). Catalysed by 6-pyruvoyltetrahydropterin/6-carboxytetrahydropterin synthase: M0M57_02125, M0M57_07780.
* 7,8-Dihydroneopterin => 7,8-Dihydroxanthopterin. 7,8-Dihydroneopterin + Oxygen <=> 7,8-Dihydroxanthopterin + Formate + Glycolaldehyde (R11037, EC 1.13.11.81). Catalysed by 7,8-dihydroneopterin aldolase/epimerase/oxygenase: folB.
* 7,8-Dihydroneopterin <=> 7,8-Dihydromonapterin (R11073, EC 5.1.99.8). Catalysed by 7,8-dihydroneopterin aldolase/epimerase/oxygenase: folB.
* Dihydrofolate <=> Folate. Dihydrofolate + NAD+ <=> Folate + NADH + H+ (R02235, EC 1.5.1.3). Catalysed by dihydrofolate reductase: M0M57_09290.
* Folate => Tetrahydrofolate. Tetrahydrofolate + 2 NAD+ <=> Folate + 2 NADH + 2 H+ (R00937, EC 1.5.1.3). Catalysed by dihydrofolate reductase: M0M57_09290.
* Tetrahydrofolate <=> THF-L-glutamate. ATP + Tetrahydrofolate + L-Glutamate <=> ADP + Orthophosphate + THF-L-glutamate (R00942, EC 6.3.2.17). Catalysed by dihydrofolate synthase / folylpolyglutamate synthase: M0M57_09520.
* Folate => Tetrahydrofolate. Tetrahydrofolate + 2 NADP+ <=> Folate + 2 NADPH + 2 H+ (R00940, EC 1.5.1.3). Catalysed by dihydrofolate reductase: M0M57_09290.
* Dihydrofolate <=> Folate. Dihydrofolate + NADP+ <=> Folate + NADPH + H+ (R02236, EC 1.5.1.3). Catalysed by dihydrofolate reductase: M0M57_09290.
* 4a-Hydroxytetrahydrobiopterin => Dihydrobiopterin. 4a-Hydroxytetrahydrobiopterin <=> Dihydrobiopterin + H2O (R04734, EC 4.2.1.96). Catalysed by 4a-hydroxytetrahydrobiopterin dehydratase: M0M57_03310.
* 7,8-Dihydrobiopterin => Tetrahydrobiopterin. Tetrahydrobiopterin + NADP+ <=> 7,8-Dihydrobiopterin + NADPH + H+ (R11765, EC 1.5.1.3). Catalysed by dihydrofolate reductase: M0M57_09290.
* Chorismate => 4-Amino-4-deoxychorismate. Chorismate + L-Glutamine <=> 4-Amino-4-deoxychorismate + L-Glutamate (R01716, EC 2.6.1.85). Catalysed by para-aminobenzoate synthetase component I: M0M57_00850.
* THF-polyglutamate <=> THF-polyglutamate. ATP + THF-polyglutamate(n) + L-Glutamate <=> ADP + Orthophosphate + THF-polyglutamate(n+1) (R04241, EC 6.3.2.17). Catalysed by dihydrofolate synthase / folylpolyglutamate synthase: M0M57_09520.
